Porphyrin metabolism - Bacillus pacificus
KEGG pathway bpac00860
Organism: Bacillus pacificus (Prokaryotes > Bacteria > Bacilli > Bacillus)
The steps and any description are KEGG's general ones. This genome's genes are matched to them by orthology.
Only part of this genome's gene assignments is listed here.
Class: Metabolism > Metabolism of cofactors and vitamins

[Heme biosynthesis, bacteria, glutamyl-tRNA => coproporphyrin III => heme (module M00926, complete in this genome)]
1. L-Glutamyl-tRNA(Glu) => (S)-4-Amino-5-oxopentanoate. L-Glutamyl-tRNA(Glu) + NADPH + H+ <=> (S)-4-Amino-5-oxopentanoate + tRNA(Glu) + NADP+ (R04109, EC 1.2.1.70). Catalysed by glutamyl-tRNA reductase: hemA (LMD38_04680).
2. (S)-4-Amino-5-oxopentanoate => 5-Aminolevulinate. 5-Aminolevulinate <=> (S)-4-Amino-5-oxopentanoate (R02272, EC 5.4.3.8). Catalysed by glutamate-1-semialdehyde 2,1-aminomutase: hemL (LMD38_04705), hemL (LMD38_23500).
3. 5-Aminolevulinate => Porphobilinogen. 2 5-Aminolevulinate <=> Porphobilinogen + 2 H2O (R00036, EC 4.2.1.24). Catalysed by porphobilinogen synthase: hemB (LMD38_04700).
4. Porphobilinogen => Hydroxymethylbilane. 4 Porphobilinogen + H2O <=> Hydroxymethylbilane + 4 Ammonia (R00084, EC 2.5.1.61). Catalysed by hydroxymethylbilane synthase: hemC (LMD38_04690).
5. Hydroxymethylbilane => Uroporphyrinogen III. Hydroxymethylbilane <=> Uroporphyrinogen III + H2O (R03165, EC 4.2.1.75). Catalysed by uroporphyrinogen-III synthase: hemD (LMD38_04695).
6. Uroporphyrinogen III => Coproporphyrinogen III. Uroporphyrinogen III <=> Coproporphyrinogen III + 4 CO2 (R03197, EC 4.1.1.37). Catalysed by uroporphyrinogen decarboxylase: hemE (LMD38_21115).
7. Coproporphyrinogen III => Coproporphyrin III. Coproporphyrinogen III + 3 Oxygen <=> Coproporphyrin III + 3 Hydrogen peroxide (R04178, EC 1.3.3.15). Catalysed by protoporphyrinogen/coproporphyrinogen III oxidase: LMD38_14750, hemY (LMD38_21105).
8. Coproporphyrin III => Fe-coproporphyrin III. Fe-coproporphyrin III + 2 H+ <=> Coproporphyrin III + Fe2+ (R11329, EC 4.99.1.9). Catalysed by protoporphyrin/coproporphyrin ferrochelatase: hemH (LMD38_20665), hemH (LMD38_21110).
9. Fe-coproporphyrin III => Heme. Fe-coproporphyrin III + 2 Hydrogen peroxide <=> Heme + 2 CO2 + 4 H2O (R11522, EC 1.3.98.5). Catalysed by hydrogen peroxide-dependent heme synthase: LMD38_26910.

[Siroheme biosynthesis, glutamyl-tRNA => siroheme (module M00846, complete in this genome)]
1. L-Glutamyl-tRNA(Glu) => (S)-4-Amino-5-oxopentanoate. Reaction R04109 (hemA), as in step 1 of module M00926.
2. (S)-4-Amino-5-oxopentanoate => 5-Aminolevulinate. Reaction R02272 (hemL), as in step 2 of module M00926.
3. 5-Aminolevulinate => Porphobilinogen. Reaction R00036 (hemB), as in step 3 of module M00926.
4. Porphobilinogen => Hydroxymethylbilane. Reaction R00084 (hemC), as in step 4 of module M00926.
5. Hydroxymethylbilane => Uroporphyrinogen III. Reaction R03165 (hemD), as in step 5 of module M00926.
6. Uroporphyrinogen III => Precorrin 2. 2 S-Adenosyl-L-methionine + Uroporphyrinogen III <=> 2 S-Adenosyl-L-homocysteine + Precorrin 2 (R03194, EC 2.1.1.107). Catalysed by uroporphyrin-III C-methyltransferase: cobA (LMD38_19215).
7. Precorrin 2 => Sirohydrochlorin. Precorrin 2 + NAD+ <=> Sirohydrochlorin + NADH + H+ (R03947, EC 1.3.1.76). Catalysed by precorrin-2 dehydrogenase: LMD38_19205.
8. Sirohydrochlorin => Siroheme. Siroheme + 2 H+ <=> Fe2+ + Sirohydrochlorin (R02864, EC 4.99.1.4). Catalysed by sirohydrochlorin ferrochelatase: LMD38_19210.

[Heme biosynthesis, plants and bacteria, glutamate => heme (module M00121, partly present)]
1. L-Glutamate => L-Glutamyl-tRNA(Glu). Reaction R05578.
2. L-Glutamyl-tRNA(Glu) => (S)-4-Amino-5-oxopentanoate. Reaction R04109 (hemA), as in step 1 of module M00926.
3. (S)-4-Amino-5-oxopentanoate => 5-Aminolevulinate. Reaction R02272 (hemL), as in step 2 of module M00926.
4. 5-Aminolevulinate => Porphobilinogen. Reaction R00036 (hemB), as in step 3 of module M00926.
5. Porphobilinogen => Hydroxymethylbilane. Reaction R00084 (hemC), as in step 4 of module M00926.
6. Hydroxymethylbilane => Uroporphyrinogen III. Reaction R03165 (hemD), as in step 5 of module M00926.
7. Uroporphyrinogen III => Coproporphyrinogen III. Reaction R03197 (hemE), as in step 6 of module M00926.
8. Coproporphyrinogen III => Protoporphyrinogen IX. Coproporphyrinogen III + 2 S-Adenosyl-L-methionine <=> Protoporphyrinogen IX + 2 CO2 + 2 L-Methionine + 2 5'-Deoxyadenosine (R06895, EC 1.3.98.3). Catalysed by oxygen-independent coproporphyrinogen III oxidase: hemW (LMD38_05405), LMD38_21650.
9. Protoporphyrinogen IX => Protoporphyrin. Protoporphyrinogen IX + 3 Oxygen <=> Protoporphyrin + 3 Hydrogen peroxide (R03222, EC 1.3.3.4). Catalysed by protoporphyrinogen/coproporphyrinogen III oxidase: LMD38_14750, hemY.
10. Protoporphyrin => Heme. Protoporphyrin + Fe2+ <=> Heme + 2 H+ (R00310, EC 4.98.1.1). Catalysed by protoporphyrin/coproporphyrin ferrochelatase: hemH.

[Further reactions]
* Cob(II)yrinate a,c diamide => Adenosyl cobyrinate a,c diamide. 2 ATP + 2 Cob(II)yrinate a,c diamide + [Reduced NADPH---hemoprotein reductase] <=> 2 Triphosphate + 2 Adenosyl cobyrinate a,c diamide + [Oxidized NADPH---hemoprotein reductase] (R12184, EC 2.5.1.17). Catalysed by cob(I)alamin adenosyltransferase: LMD38_18960.
* Cob(I)yrinate a,c diamide => Adenosyl cobyrinate a,c diamide. Cob(I)yrinate a,c diamide + ATP <=> Adenosyl cobyrinate a,c diamide + Triphosphate (R05220, EC 2.5.1.17). Catalysed by cob(I)alamin adenosyltransferase: LMD38_18960.
* Uroporphyrinogen I => Coproporphyrinogen I. Uroporphyrinogen I <=> Coproporphyrinogen I + 4 CO2 (R04972, EC 4.1.1.37). Catalysed by uroporphyrinogen decarboxylase: hemE.
* Fe2+ => Fe3+. Oxygen + 4 Fe2+ + 4 H+ <=> 4 Fe3+ + 2 H2O (R00078, EC 1.16.3.1). Catalysed by bacterioferritin: LMD38_21430.
* Heme => Heme O. Heme + H2O + trans,trans-Farnesyl diphosphate <=> Heme O + Diphosphate (R07411, EC 2.5.1.141). Catalysed by heme o synthase: ctaB (LMD38_07390).
* Heme O => Heme A. Heme O + H2O + 2 Acceptor <=> Heme A + 2 Reduced acceptor (R07412, EC 1.17.99.9). Catalysed by heme a synthase: ctaA (LMD38_07385).
* Heme => 5-Oxo-delta-bilirubin + Fe2+. Heme + 5 Reduced acceptor + 4 Oxygen <=> 5-Oxo-delta-bilirubin + Fe2+ + Formaldehyde + 5 Acceptor + 4 H2O (R10468, EC 1.14.99.48). Catalysed by heme oxygenase (staphylobilin-producing): isdG (LMD38_04210), hmoA (LMD38_12180).
* Cob(I)alamin => Cobamide coenzyme. ATP + Cob(I)alamin <=> Triphosphate + Cobamide coenzyme (R01492, EC 2.5.1.17). Catalysed by cob(I)alamin adenosyltransferase: LMD38_18960.
* Cobinamide => Adenosyl cobinamide. ATP + Cobinamide <=> Triphosphate + Adenosyl cobinamide (R07268, EC 2.5.1.17). Catalysed by cob(I)alamin adenosyltransferase: LMD38_18960.

[Modules complete in this genome]
* Siroheme biosynthesis, glutamyl-tRNA => siroheme (M00846)
* Heme biosynthesis, bacteria, glutamyl-tRNA => coproporphyrin III => heme (M00926)
